One subsystem of EMBL GEMs Desulfotomaculum copahuensis LMa1, a genome-scale metabolic model of Desulfotomaculum copahuensis LMa1: 6 reactions and 6 genes.
The model file names no subsystems; reactions are grouped by the subsystem or pathway that their identifiers have in BiGG, VMH, KEGG or MetaCyc, so a group may be only a fragment of its pathway.

1. Acetyl CoA C acyltransferase  decanoyl CoA, EC 2.3.1.16
   Acetyl-CoA + Decanoyl CoA <=> 3-Oxododecanoyl-CoA + CoA  (cytosol)
   Genes: WP_066669555.1

2. Acetyl CoA C acyltransferase  dodecanoyl CoA
   Acetyl-CoA + Dodecanoyl CoA n C120CoA <=> 3-Oxotetradecanoyl-CoA + CoA  (cytosol)
   Genes: WP_066669555.1

3. Acyl CoA dehydrogenase  2 methylbutnoyl CoA, EC 1.3.99.2
   O2 + 2 2-Methylbutanoyl-CoA => 2 H2O + 2 Trans-2-Methylbut-2-enoyl-CoA  (cytosol)
   Genes: WP_066668382.1 or WP_066669507.1

4. Acyl CoA dehydrogenase  decanoyl CoA, EC 1.1.1, 1.3.99.3
   NAD+ + Decanoyl CoA <=> Trans-Dec-2-enoyl-CoA + H+ + NADH  (cytosol)
   Genes: WP_066668380.1 or WP_066668387.1

5. Acyl CoA dehydrogenase  dodecanoyl CoA
   NAD+ + Dodecanoyl CoA n C120CoA <=> H+ + NADH + Trans Dodec 2 enoyl CoA  (cytosol)
   Genes: WP_066668380.1 or WP_066668387.1

6. 3 hydroxyacyl CoA dehydrogenase
   NAD+ + 3-Hydroxy-2-methylpropanoate => H+ + NADH + S Methylmalonate semialdehyde  (cytosol)
   Genes: WP_066669506.1

Genes: WP_066669555.1, WP_066668382.1, WP_066669507.1, WP_066668380.1, WP_066668387.1, WP_066669506.1

Subsystem: Lipids